Malonyl-CoA biosynthesis in Moorena bouillonii PNG

Class: Lipid metabolism. Proteins placed by automatic annotation (unreviewed entries).

Sub-pathway: malonyl-CoA from acetyl-CoA
Step 1 of 1: biotin carboxylase (EC 6.3.4.14). Genes: BJP37_32035 (A0A1U7NAK3)
  N(6)-biotinyl-L-lysyl-[protein] + hydrogencarbonate + ATP = N(6)-carboxybiotinyl-L-lysyl-[protein] + ADP + phosphate + H(+) [RHEA:13501]
Step 1 of 1: acetyl-CoA carboxytransferase (EC 2.1.3.15). Genes: accA (BJP37_16950, A0A1U7N3C5), accD (BJP37_25390, A0A1U7N7D4)
  N(6)-carboxybiotinyl-L-lysyl-[protein] + acetyl-CoA = N(6)-biotinyl-L-lysyl-[protein] + malonyl-CoA [RHEA:54728]
